AGORA2 Borkfalkia ceftriaxoniphila HDS1380: Alanine and aspartate metabolism
Organism: Borkfalkia ceftriaxoniphila HDS1380
7 reactions and 8 genes.

reaction | equation | compartment | EC | gene rule | PMID
ALAR: Alanine Racemase | L-alanine <-> D-alanine | cytosol | 5.1.1.1 | Candidatus_Borkfalki_ceftriaxoniphila_HDS1380.RAST.CDS.2181 | -
ALAALA: D-alanine--D-alanine ligase (EC 6.3.2.4) | 2 D-alanine + ATP -> ADP + D-Alanyl-D-alanine + H+ + phosphate | cytosol | 6.3.2.4 | - | -
ARGSS: Argininosuccinate Synthase | L-aspartate + ATP + L-citrulline -> AMP + N(omega)-(L-Arginino)succinate + H+ + Diphosphate | cytosol | 6.3.4.5 | Candidatus_Borkfalki_ceftriaxoniphila_HDS1380.RAST.CDS.127 | -
ARGSL: Argininosuccinate Lyase | N(omega)-(L-Arginino)succinate <-> L-arginine + Fumarate | cytosol | 4.3.2.1 | Candidatus_Borkfalki_ceftriaxoniphila_HDS1380.RAST.CDS.2026 | -
ASNS1: Asparagine Synthase (Glutamine-Hydrolysing) | L-aspartate + ATP + L-glutamine + H2O -> AMP + L-asparagine + L-glutamate + H+ + Diphosphate | cytosol | 6.3.5.4 | Candidatus_Borkfalki_ceftriaxoniphila_HDS1380.RAST.CDS.1945 | -
ASPTA: Aspartate Transaminase | 2-Oxoglutarate + L-aspartate <-> L-glutamate + Oxaloacetate | cytosol | 2.6.1.1 | Candidatus_Borkfalki_ceftriaxoniphila_HDS1380.RAST.CDS.442 or Candidatus_Borkfalki_ceftriaxoniphila_HDS1380.RAST.CDS.1402 or Candidatus_Borkfalki_ceftriaxoniphila_HDS1380.RAST.CDS.910 | -
ASNS2: asparagine synthetase | L-aspartate + ATP + Ammonium -> AMP + L-asparagine + H+ + Diphosphate | cytosol | 6.3.1.1 | Candidatus_Borkfalki_ceftriaxoniphila_HDS1380.RAST.CDS.1983 | -

Genes: Candidatus_Borkfalki_ceftriaxoniphila_HDS1380.RAST.CDS.2181, Candidatus_Borkfalki_ceftriaxoniphila_HDS1380.RAST.CDS.2026, Candidatus_Borkfalki_ceftriaxoniphila_HDS1380.RAST.CDS.127, Candidatus_Borkfalki_ceftriaxoniphila_HDS1380.RAST.CDS.1945, Candidatus_Borkfalki_ceftriaxoniphila_HDS1380.RAST.CDS.1983, Candidatus_Borkfalki_ceftriaxoniphila_HDS1380.RAST.CDS.442, Candidatus_Borkfalki_ceftriaxoniphila_HDS1380.RAST.CDS.1402, Candidatus_Borkfalki_ceftriaxoniphila_HDS1380.RAST.CDS.910